L-proline degradation into L-glutamate in Paenibacillus albiflavus

Class: Amino-acid degradation. Proteins placed by automatic annotation (unreviewed entries).

Sub-pathway: L-glutamate from L-proline
Step 1 of 2: proline dehydrogenase (EC 1.5.5.2). Genes: E0485_09690 (A0A4V2WP30)
  L-proline + a quinone = (S)-1-pyrroline-5-carboxylate + a quinol + H(+) [RHEA:23784]
